# Integrated stress response (ISR) signaling pathway - Fopius arisanus
KEGG pathway fas04156
Organism: Fopius arisanus (Eukaryotes > Animals > Insects > Hymenoptera)
Projected from a reference pathway through KEGG orthologs, so not all of it need apply to this organism.
Class: Cellular Processes > Cell growth and death

[Genes]
  Hsc70-3 (105264392): heat shock 70 kDa protein cognate 3 [K09490; EC 5.6.1.10]
  Gcn2 (105270681): eukaryotic translation initiation factor 2-alpha kinase 4 [K16196; EC 2.7.11.1]
  Atg8a (105272020): gamma-aminobutyric acid receptor-associated protein [K08341]
  Hsp83 (105270805): heat shock protein 83 [K04079]
  Chchd2 (105266993): coiled-coil-helix-coiled-coil-helix domain-containing protein 2, mitochondrial [K22758]
  105265118: metalloendopeptidase OMA1, mitochondrial-like [K23010; EC 3.4.24.-]
  Lon (105267800): lon protease homolog, mitochondrial isoform X1 [K08675; EC 3.4.21.53]
  105271627: eukaryotic translation initiation factor 2-alpha kinase 1-like [K16194; EC 2.7.11.1]
  eIF2alpha (105271392): eukaryotic translation initiation factor 2 subunit 1 [K03237]
  eIF2beta (105272067): eukaryotic translation initiation factor 2 subunit 2 [K03238]
  eIF2Balpha (105267937): translation initiation factor eIF-2B subunit alpha [K03239]
  eIF2Bbeta (105265495): translation initiation factor eIF-2B subunit beta [K03754]
  eIF2Bgamma (105265705): translation initiation factor eIF-2B subunit gamma [K03241]
  eIF2Bdelta (105270436): translation initiation factor eIF-2B subunit delta [K03680]
  eIF2Bepsilon (105267110): translation initiation factor eIF-2B subunit epsilon [K03240]
  105263279: serine/threonine-protein phosphatase alpha-2 isoform [K06269; EC 3.1.3.16]
  105271457: serine/threonine-protein phosphatase PP1-beta catalytic subunit isoform X1 [K06269; EC 3.1.3.16]
  crc (105272732): activating transcription factor of chaperone isoform X1 [K04374]
  Hsc70-5 (105263971): heat shock 70 kDa protein cognate 5 [K04043]
  105265728: 60 kDa heat shock protein, mitochondrial-like [K04077; EC 5.6.1.7]
  Tor (105264976): serine/threonine-protein kinase mTOR [K07203; EC 2.7.11.1]
  raptor (105273633): regulatory-associated protein of mTOR isoform X1 [K07204]
  Lst8 (105269963): target of rapamycin complex subunit lst8 [K08266]
  Tti1 (105268491): TELO2-interacting protein 1 homolog isoform X1 [K20403]
  105265369: glutathione-specific gamma-glutamylcyclotransferase 1 [K07232; EC 4.3.2.7]
  105270363: putative glutathione-specific gamma-glutamylcyclotransferase 2 [K07232; EC 4.3.2.7]
